Organism: Pannonibacter tanglangensis. Proteins placed by automatic annotation (unreviewed entries).

Member: phosphogluconate dehydratase (EC 4.2.1.12). Genes: edd (GWI72_02410, A0A7X5J8D3)
  6-phospho-D-gluconate = 2-dehydro-3-deoxy-6-phospho-D-gluconate + H2O [RHEA:17277]

Pathway: Entner-Doudoroff pathway (carbohydrate metabolism) in Pannonibacter tanglangensis.
